beta-Lactam resistance - Lachnoanaerobaculum umeaense
KEGG pathway lua01501
Organism: Lachnoanaerobaculum umeaense (Prokaryotes > Bacteria > Clostridia > Lachnoanaerobaculum)
Genes are placed on KEGG's reference pathway by orthology. The organism may not use every step.
Class: Human Diseases > Drug resistance: antimicrobial

## Interactions and regulation (reference wiring, genes placed by orthology)
* beta-Lactam antibiotics inhibits D4A81_02605 [mrcA] and D4A81_05340 [mrdA].
* beta-Lactam antibiotics indirectly activates D4A81_12475 [oppA] group (D4A81_12475 [oppA], D4A81_12480 [oppA], D4A81_12485 [oppA], D4A81_12505 [oppB], D4A81_12500 [oppC], D4A81_12495 [oppD], D4A81_12490 [oppF]).

## Genes
* D4A81_12475: peptide ABC transporter substrate-binding protein [K15580]
* D4A81_12480: peptide ABC transporter substrate-binding protein [K15580]
* D4A81_12485: peptide ABC transporter substrate-binding protein [K15580]
* D4A81_12505: ABC transporter permease [K15581]
* D4A81_12500: ABC transporter permease [K15582]
* D4A81_12495: ABC transporter ATP-binding protein [K15583]
* D4A81_12490: ATP-binding cassette domain-containing protein [K10823]
* D4A81_02605: penicillin-binding protein [K05366; EC 2.4.99.28, 3.4.16.4]
* D4A81_05340: penicillin-binding protein [K05515; EC 3.4.16.4]
